Pathway: Toluene degradation - Granulicella mallensis
KEGG pathway gma00623
Organism: Granulicella mallensis (Prokaryotes > Bacteria > Acidobacteriota > Granulicella)
Projected from a reference pathway through KEGG orthologs, so not all of it need apply to this organism.
Class: Metabolism > Xenobiotics biodegradation and metabolism

[Reactions]
  3-Chloro-2-methyldienelactone => 3-Chloro-2-methylmaleylacetate. 3-Chloro-2-methyldienelactone + H2O <=> 3-Chloro-2-methylmaleylacetate (R09220, EC 3.1.1.45). Catalysed by carboxymethylenebutenolidase: AciX8_2614, AciX8_4562.
  2-Chloro-5-methyl-cis-dienelactone => 2-Chloro-5-methylmaleylacetate. 2-Chloro-5-methyl-cis-dienelactone + H2O <=> 2-Chloro-5-methylmaleylacetate (R09222, EC 3.1.1.45). Catalysed by carboxymethylenebutenolidase: AciX8_2614, AciX8_4562.

[Compounds on the reference map, across all species]
Succinyl-CoA; 4-Hydroxybenzoate; Benzoate; 3,4-Dihydroxybenzoate; Benzaldehyde; Benzoyl-CoA; Benzyl alcohol; 3-Hydroxybenzoate; 4-Hydroxybenzaldehyde; Toluene; 3-Cresol; 4-Cresol; o-Cresol; 4-Sulfobenzoate; 2,3-Dihydroxytoluene; 3-Hydroxybenzaldehyde; 3-Hydroxybenzyl alcohol; 3-Methyl-cis,cis-hexadienedioate; 3-Methylmuconolactone; 4-Methylmuconolactone; Toluene-cis-dihydrodiol; Toluene-4-sulfonate; 4-Sulfobenzyl alcohol; 4-Sulfobenzaldehyde; 4-Methylcatechol; Benzylsuccinate; Benzylsuccinyl-CoA; E-Phenylitaconyl-CoA; (2S)-[(R)-Hydroxy(phenyl)methyl]succinyl-CoA; (S)-2-Benzoylsuccinyl-CoA; 2,4-Dimethylphenol; 2,4-Dichlorotoluene; 4,6-Dichloro-3-methyl-cis-1,2-dihydroxycyclohexa-3,5-diene; 4,6-Dichloro-3-methylcatechol; 3,5-Dichloro-2-methylmuconate; 2-Chloro-5-methyl-cis-dienelactone; 2-Chloro-5-methylmaleylacetate; 5-Methylmaleylacetate; 2-Methyl-3-oxoadipate; 3,5-Dichloro-2-methylmuconolactone; 3-Chloro-2-methyldienelactone; 3-Chloro-2-methylmaleylacetate; 4-Methyl-3-oxoadipate-enol-lactone; 4-Methyl-3-oxoadipate; 4-Hydroxy-3-methylbenzaldehyde; 4-Hydroxy-3-methylbenzoate; 4-Hydroxyisophthalate

[Related pathways]
  Benzoate degradation; Xylene degradation
